MapMan bin: Solute transport > carrier-mediated transport > APC superfamily > AAAP family > auxin transporter (AUX/LAX)
Species: Lotus japonicus
Database: MapMan bin assignment (MapMan store resource 543)
Identifier: 24.2.3.4.5
Parent bin: Solute transport > carrier-mediated transport > APC superfamily > AAAP family

Genes assigned to this bin (6):
lotjagi3g1v0210500, lotjagi1g1v0255500, lotjagi1g1v0079200, lotjagi3g1v0522600, lotjagi1g1v0438800, lotjagi6g1v0072000
